Gluconeogenesis in Ramlibacter lithotrophicus

Class: Carbohydrate biosynthesis. Proteins placed by automatic annotation (unreviewed entries).

Member: phosphoenolpyruvate carboxykinase (GTP) (EC 4.1.1.32). Genes: pckG (RAMLITH_13305, A0A7X6I707)
  oxaloacetate + GTP = phosphoenolpyruvate + GDP + CO2 [RHEA:10388]
Member: pyruvate, water dikinase (EC 2.7.9.2). Genes: ppsA (RAMLITH_04620, A0A7X6I5E4), RAMLITH_19220 (A0A7X6I804)
  pyruvate + ATP + H2O = phosphoenolpyruvate + AMP + phosphate + 2 H(+) [RHEA:11364]
Member: glucose-6-phosphate isomerase (EC 5.3.1.9). Genes: pgi (RAMLITH_18410, A0A7X6DII1)
  alpha-D-glucose 6-phosphate = beta-D-fructose 6-phosphate [RHEA:11816]
Member: triose-phosphate isomerase (EC 5.3.1.1). Genes: tpiA (RAMLITH_05710, A0A7X6DDR3)
  D-glyceraldehyde 3-phosphate = dihydroxyacetone phosphate [RHEA:18585]
